Organism: Anditalea andensis. Proteins placed by automatic annotation (unreviewed entries).

Other members. Genes: efp (EL17_04650, A0A074KYA5)

Pathway: polypeptide chain elongation (protein biosynthesis) in Anditalea andensis.
